Nucleotide Metabolism in Beutenbergia cavernae DSM 12333
Subsystem of EMBL GEMs Beutenbergia cavernae DSM 12333, a genome-scale metabolic model of Beutenbergia cavernae DSM 12333. It holds 3 reactions and 3 genes.
The model file names no subsystems; reactions are grouped by the subsystem or pathway that their identifiers have in BiGG, VMH, KEGG or MetaCyc, so a group may be only a fragment of its pathway.

1. Adenylate kinase (Inorganic triphosphate) (ADK2), EC 2.7.4.3
   AMP + Inorganic triphosphate <=> ADP + Diphosphate  (cytosol)
   Genes: WP_015883606.1

2. CTP synthase  NH3 (CTPS1), EC 6.3.4.2
   ATP + Ammonium + UTP => ADP + CTP + 2 H+ + Phosphate  (cytosol)
   Genes: WP_015882839.1

3. 5-Methylcytosine aminohydrolase (MCSNAH), EC 3.5.4.1
   H+ + H2O + 5-Methylcytosine <=> Ammonium + Thymine  (cytosol)
   Genes: WP_012725561.1